# SUCLA2
Organism: Homo sapiens

Predicted complexes listed under this subunit:
1. MTAP, SUCLA2 [hu.MAP2]
2. SUCLG1, SUCLG2, SUCLA2 [hu.MAP2]
3. CCDC47, PELO, SUCLA2, SAMHD1 [hu.MAP3]
4. PMPCB, SUCLG1, ODAPH, SUCLG2, SUCLA2 [hu.MAP2]